Organism: Thermincola carboxydiphila. Proteins placed by automatic annotation (unreviewed entries).

Sub-pathway: L-leucine from 3-methyl-2-oxobutanoate
Step 1 of 4: 2-isopropylmalate synthase (EC 2.3.3.13). Genes: leuA (Tfer_1854, A0A0L6W217)
  3-methyl-2-oxobutanoate + acetyl-CoA + H2O = (2S)-2-isopropylmalate + CoA + H(+) [RHEA:21524]
Step 2 of 4: 3-isopropylmalate dehydratase (EC 4.2.1.33). Genes: leuC (Tfer_1853, A0A0L6W1H6), leuD (Tfer_1852, A0A0L6W1T4)
  (2R,3S)-3-isopropylmalate = (2S)-2-isopropylmalate [RHEA:32287]
Step 3 of 4: 3-isopropylmalate dehydrogenase (EC 1.1.1.85). Genes: leuB (Tfer_1851, A0A0L6W1L5)
  (2R,3S)-3-isopropylmalate + NAD(+) = 4-methyl-2-oxopentanoate + CO2 + NADH [RHEA:32271]
Step 4 of 4: branched-chain-amino-acid transaminase (EC 2.6.1.42). Genes: ilvE (Tfer_1859, A0A0L6W221)
  L-isoleucine + 2-oxoglutarate = (S)-3-methyl-2-oxopentanoate + L-glutamate [RHEA:24801]
  L-valine + 2-oxoglutarate = 3-methyl-2-oxobutanoate + L-glutamate [RHEA:24813]
  L-leucine + 2-oxoglutarate = 4-methyl-2-oxopentanoate + L-glutamate [RHEA:18321]

Pathway: L-leucine biosynthesis (amino-acid biosynthesis) in Thermincola carboxydiphila.
